Pathway: Cationic antimicrobial peptide (CAMP) resistance - Christensenella minuta
KEGG pathway cmiu01503
Organism: Christensenella minuta (Prokaryotes > Bacteria > Clostridia > Christensenella)
Genes are placed on KEGG's reference pathway by orthology. The organism may not use every step.
Class: Human Diseases > Drug resistance: antimicrobial

Cationic antimicrobial peptides (CAMPs) play an important role in host defense against microbial infection and are key components of the innate immune response. These are found among all classes of life ranging from prokaryotes to humans. In addition to the natural peptides, thousands of synthetic variants have been produced. CAMPs weaken the integrity of the bacterial inner and outer membranes and subsequently kill bacterial cells. On the other hand, bacteria have developed a number of mechanisms against CAMPs. These resistance mechanisms include decreased affinity to CAMPs by substitution of anionic cell surface constituents with cationic molecules; biosynthesis and crosslinking of cell envelope components; external trapping mechanisms that bind or neutralize the CAMPs by direct secretion of proteins, or the release of CAMPs binding molecules from the host cell surface; membrane efflux pumps; and production of peptidases.

Genes
- B1H56_00065: N-acetylmuramoyl-L-alanine amidase [K01448; EC 3.5.1.28]
- B1H56_00845: hypothetical protein [K01448; EC 3.5.1.28]
- B1H56_01375: hypothetical protein [K01448; EC 3.5.1.28]
- B1H56_06095: cell wall hydrolase [K01448; EC 3.5.1.28]
- B1H56_08665: hypothetical protein [K01448; EC 3.5.1.28]
- B1H56_09495: N-acetylmuramoyl-L-alanine amidase [K01448; EC 3.5.1.28]
- B1H56_10370: N-acetylmuramoyl-L-alanine amidase [K01448; EC 3.5.1.28]
- B1H56_00095: PDZ domain-containing protein [K04771; EC 3.4.21.107]
- B1H56_07565: PDZ domain-containing protein [K04771; EC 3.4.21.107]
- B1H56_11805: acriflavin resistance protein [K18138]
